Organism: Rickettsia montanensis str. OSU 85-930. Proteins placed by automatic annotation (unreviewed entries).

Member: apolipoprotein N-acyltransferase (EC 2.3.1.269). Genes: lnt (MCI_06695, H8KDD3)
  N-terminal S-1,2-diacyl-sn-glyceryl-L-cysteinyl-[lipoprotein] + a glycerophospholipid = N-acyl-S-1,2-diacyl-sn-glyceryl-L-cysteinyl-[lipoprotein] + a 2-acyl-sn-glycero-3-phospholipid + H(+) [RHEA:48228]

Pathway: lipoprotein biosynthesis (N-acyl transfer) (protein modification) in Rickettsia montanensis str. OSU 85-930.
